Organism: Zostera marina
Source: MapMan bin assignment (PLAZA 5.0)

Genes assigned to this bin (5):
Zosma01g01620, Zosma03g05860, Zosma03g23690, Zosma04g10600, Zosma05g19510

MapMan bin: Protein modification > glycosylation > O-linked glycosylation > hydroxyproline O-linked glycosylation > hydroxyproline-O-galactosyltransferase (GALT)
Identifier: 18.1.2.1.5
Parent bin: Protein modification > glycosylation > O-linked glycosylation > hydroxyproline O-linked glycosylation
